Organism: Planococcus antarcticus DSM 14505, genome GCF_001687565.2 (Bacilli); 10 of 11 orthologous groups of one pathway present.

- IlvA, Threonine deaminase (COG1171; EC 4.3.1.19): BBH88_RS01995 (WP_006829358.1, 316 aa), BBH88_RS04720 (WP_050977240.1, 322 aa), BBH88_RS08770 (WP_065536936.1, 429 aa)
- IlvB, Acetolactate synthase large subunit (COG0028; EC 2.2.1.6): BBH88_RS00655 (WP_006828919.1, 575 aa), BBH88_RS09370 (WP_238323445.1, 392 aa), BBH88_RS19645 (WP_238323446.1, 148 aa)
- IlvH, Acetolactate synthase small subunit (COG0440; EC 2.2.1.6): BBH88_RS00660 (WP_006828920.1, 170 aa)
- IlvC, Ketol-acid reductoisomerase (COG0059; EC 1.1.1.86): BBH88_RS00665 (WP_006828921.1, 344 aa)
- IlvD, Dihydroxyacid dehydratase (COG0129; EC 4.2.1.9): BBH88_RS04785 (WP_006830295.1, 560 aa)
- LeuA, Isopropylmalate synthase (COG0119; EC 2.3.3.13): BBH88_RS00670 (WP_006828922.1, 513 aa), BBH88_RS11545 (WP_065536772.1, 299 aa)
- LeuC, 3-isopropylmalate dehydratase large subunit (COG0065; EC 4.2.1.33): BBH88_RS00680 (WP_006828924.1, 472 aa)
- LeuD, 3-isopropylmalate dehydratase small subunit (COG0066; EC 4.2.1.33): BBH88_RS00685 (WP_006828925.1, 196 aa)
- IlvE, Branched-chain amino acid aminotransferase (COG0115; EC 2.6.1.42): BBH88_RS00650 (WP_006828918.1, 299 aa), BBH88_RS06795 (WP_006829966.1, 282 aa), BBH88_RS17280 (WP_006828415.1, 586 aa), BBH88_RS17985 (WP_006830608.1, 357 aa)
- AspB, Alanine aminotransferase (COG0436; EC 2.6.1.2): BBH88_RS11085 (WP_065536792.1, 396 aa), BBH88_RS13335 (WP_065536697.1, 385 aa), BBH88_RS15975 (WP_065536508.1, 387 aa)
Not found in this genome: TyrB (COG1448)

Pathway or system: Isoleucine, leucine, valine biosynthesis.
